# Cellular respiration > pyruvate oxidation > mitochondrial pyruvate dehydrogenase complex > component E1 heterodimer

Organism: Triticum aestivum
Source: MapMan bin assignment (PLAZA 5.0)

Cellular respiration > pyruvate oxidation > mitochondrial pyruvate dehydrogenase complex > component E1 heterodimer > subunit alpha (6):
LOC100682413, LOC123128418, LOC123145538, LOC123150992, LOC123160228, LOC123167622

Cellular respiration > pyruvate oxidation > mitochondrial pyruvate dehydrogenase complex > component E1 heterodimer > subunit beta (6):
LOC123104335 LOC123112619 LOC123122107 LOC123151993 LOC123156423 LOC123164693

Identifier: 2.2.1.1
Parent bin: Cellular respiration > pyruvate oxidation > mitochondrial pyruvate dehydrogenase complex
Child terms with annotated genes: Cellular respiration > pyruvate oxidation > mitochondrial pyruvate dehydrogenase complex > component E1 heterodimer > subunit alpha (6); Cellular respiration > pyruvate oxidation > mitochondrial pyruvate dehydrogenase complex > component E1 heterodimer > subunit beta (6)
